Pathway: Riboflavin metabolism - Anabaena cylindrica
KEGG pathway acy00740
Organism: Anabaena cylindrica (Prokaryotes > Bacteria > Cyanobacteriota > Anabaena)
The steps and any description are KEGG's general ones. This genome's genes are matched to them by orthology.
Class: Metabolism > Metabolism of cofactors and vitamins

## Riboflavin biosynthesis, plants and bacteria, GTP => riboflavin/FMN/FAD (module M00125, partly present)
1. GTP => 2,5-Diamino-6-(5-phospho-D-ribosylamino)pyrimidin-4(3H)-one. GTP + 4 H2O <=> Formate + 2,5-Diamino-6-(5-phospho-D-ribosylamino)pyrimidin-4(3H)-one + 2 Orthophosphate (R00425, EC 3.5.4.25). Catalysed by 3,4-dihydroxy 2-butanone 4-phosphate synthase / GTP cyclohydrolase II: Anacy_2678.
2. 2,5-Diamino-6-(5-phospho-D-ribosylamino)pyrimidin-4(3H)-one => 5-Amino-6-(5'-phosphoribosylamino)uracil. 2,5-Diamino-6-(5-phospho-D-ribosylamino)pyrimidin-4(3H)-one + H2O <=> 5-Amino-6-(5'-phosphoribosylamino)uracil + Ammonia (R03459, EC 3.5.4.26). Catalysed by diaminohydroxyphosphoribosylaminopyrimidine deaminase / 5-amino-6-(5-phosphoribosylamino)uracil reductase: Anacy_0577.
3. 5-Amino-6-(5'-phosphoribosylamino)uracil => 5-Amino-6-(5'-phospho-D-ribitylamino)uracil. 5-Amino-6-(5'-phospho-D-ribitylamino)uracil + NADP+ <=> 5-Amino-6-(5'-phosphoribosylamino)uracil + NADPH + H+ (R03458, EC 1.1.1.193). Catalysed by diaminohydroxyphosphoribosylaminopyrimidine deaminase / 5-amino-6-(5-phosphoribosylamino)uracil reductase: Anacy_0577.
4. 5-Amino-6-(5'-phospho-D-ribitylamino)uracil => 5-Amino-6-(1-D-ribitylamino)uracil. Reaction R07280. No gene is listed for this step.
5. New starting compound: D-Ribulose 5-phosphate => L-3,4-Dihydroxybutan-2-one 4-phosphate. D-Ribulose 5-phosphate <=> L-3,4-Dihydroxybutan-2-one 4-phosphate + Formate (R07281, EC 4.1.99.12). Catalysed by 3,4-dihydroxy 2-butanone 4-phosphate synthase / GTP cyclohydrolase II: Anacy_2678.
6. 5-Amino-6-(1-D-ribitylamino)uracil + L-3,4-Dihydroxybutan-2-one 4-phosphate => 6,7-Dimethyl-8-(D-ribityl)lumazine. 5-Amino-6-(1-D-ribitylamino)uracil + L-3,4-Dihydroxybutan-2-one 4-phosphate <=> 6,7-Dimethyl-8-(D-ribityl)lumazine + 2 H2O + Orthophosphate (R04457, EC 2.5.1.78). Catalysed by 6,7-dimethyl-8-ribityllumazine synthase: Anacy_4784.
7. 6,7-Dimethyl-8-(D-ribityl)lumazine => Riboflavin. 2 6,7-Dimethyl-8-(D-ribityl)lumazine <=> Riboflavin + 5-Amino-6-(1-D-ribitylamino)uracil (R00066, EC 2.5.1.9). Catalysed by riboflavin synthase: Anacy_1814.
8. Riboflavin => FMN. ATP + Riboflavin <=> ADP + FMN (R00549, EC 2.7.1.26). Catalysed by riboflavin kinase / FMN adenylyltransferase: Anacy_5119.
9. FMN => FAD. ATP + FMN <=> Diphosphate + FAD (R00161, EC 2.7.7.2). Catalysed by riboflavin kinase / FMN adenylyltransferase: Anacy_5119.

## Further reactions
Dimethylallyl phosphate + Reduced FMN => Prenylated FMNH2. Dimethylallyl phosphate + Reduced FMN <=> Prenylated FMNH2 + Orthophosphate (R11225, EC 2.5.1.129). Catalysed by flavin prenyltransferase: Anacy_2946.
FMN => Reduced FMN. Reduced FMN + NADP+ <=> FMN + NADPH + H+ (R05706, EC 1.5.1.38). Catalysed by FMN reductase: Anacy_1272.
Dimethylallyl diphosphate => Dimethylallyl phosphate. Dimethylallyl diphosphate + H2O <=> Dimethylallyl phosphate + Orthophosphate (R12896, EC 3.6.1.-). Catalysed by ADP-ribose diphosphatase: Anacy_4383, Anacy_4890, Anacy_6115, Anacy_1135.
